IMP biosynthesis via de novo pathway in Herpetosiphon aurantiacus DSM 785

Class: Purine metabolism. Proteins placed by automatic annotation (unreviewed entries).

Sub-pathway: IMP from 5-formamido-1-(5-phospho-D-ribosyl)imidazole-4-carboxamide
Step 1 of 1: IMP cyclohydrolase (EC 3.5.4.10); phosphoribosylaminoimidazolecarboxamide formyltransferase (EC 2.1.2.3). Genes: purH (Haur_2746, A9B1U2)
  IMP + H2O = 5-formamido-1-(5-phospho-D-ribosyl)imidazole-4-carboxamide [RHEA:18445]
  (6R)-10-formyltetrahydrofolate + 5-amino-1-(5-phospho-beta-D-ribosyl)imidazole-4-carboxamide = 5-formamido-1-(5-phospho-D-ribosyl)imidazole-4-carboxamide + (6S)-5,6,7,8-tetrahydrofolate [RHEA:22192]

Sub-pathway: N(1)-(5-phospho-D-ribosyl)glycinamide from 5-phospho-alpha-D-ribose 1-diphosphate
Step 1 of 2: amidophosphoribosyltransferase (EC 2.4.2.14). Genes: purF (Haur_4571, A9B0I4)
  5-phospho-beta-D-ribosylamine + L-glutamate + diphosphate = 5-phospho-alpha-D-ribose 1-diphosphate + L-glutamine + H2O [RHEA:14905]
Step 2 of 2: phosphoribosylamine--glycine ligase (EC 6.3.4.13). Genes: purD (Haur_0946, A9AZ48)
  5-phospho-beta-D-ribosylamine + glycine + ATP = N(1)-(5-phospho-beta-D-ribosyl)glycinamide + ADP + phosphate + H(+) [RHEA:17453]

Sub-pathway: N(2)-formyl-N(1)-(5-phospho-D-ribosyl)glycinamide from N(1)-(5-phospho-D-ribosyl)glycinamide (10-formyl THF route)
Step 1 of 1: phosphoribosylglycinamide formyltransferase 1 (EC 2.1.2.2). Genes: purN (Haur_0945, A9AZ47)
  N(1)-(5-phospho-beta-D-ribosyl)glycinamide + (6R)-10-formyltetrahydrofolate = N(2)-formyl-N(1)-(5-phospho-beta-D-ribosyl)glycinamide + (6S)-5,6,7,8-tetrahydrofolate + H(+) [RHEA:15053]

Sub-pathway: 5-amino-1-(5-phospho-D-ribosyl)imidazole from N(2)-formyl-N(1)-(5-phospho-D-ribosyl)glycinamide
Step 1 of 2: phosphoribosylformylglycinamidine synthase (EC 6.3.5.3). Genes: purL (Haur_3772, A9B7C5)
  N(2)-formyl-N(1)-(5-phospho-beta-D-ribosyl)glycinamide + L-glutamine + ATP + H2O = 2-formamido-N(1)-(5-O-phospho-beta-D-ribosyl)acetamidine + L-glutamate + ADP + phosphate + H(+) [RHEA:17129]
Step 1 of 2: phosphoribosylformylglycinamidine synthase (EC 6.3.5.3); glutaminase (EC 3.5.1.2). Genes: purQ (Haur_3769, A9B7C2)
  N(2)-formyl-N(1)-(5-phospho-beta-D-ribosyl)glycinamide + L-glutamine + ATP + H2O = 2-formamido-N(1)-(5-O-phospho-beta-D-ribosyl)acetamidine + L-glutamate + ADP + phosphate + H(+) [RHEA:17129]
  L-glutamine + H2O = L-glutamate + NH4(+) [RHEA:15889]
Step 2 of 2: phosphoribosylformylglycinamidine cyclo-ligase (EC 6.3.3.1). Genes: purM (Haur_4855, A9B322)
  2-formamido-N(1)-(5-O-phospho-beta-D-ribosyl)acetamidine + ATP = 5-amino-1-(5-phospho-beta-D-ribosyl)imidazole + ADP + phosphate + H(+) [RHEA:23032]

Sub-pathway: 5-amino-1-(5-phospho-D-ribosyl)imidazole-4-carboxylate from 5-amino-1-(5-phospho-D-ribosyl)imidazole (N5-CAIR route)
Step 1 of 2: 5-(carboxyamino)imidazole ribonucleotide synthase (EC 6.3.4.18). Genes: purK (Haur_0895, A9AYG1)
  5-amino-1-(5-phospho-beta-D-ribosyl)imidazole + hydrogencarbonate + ATP = 5-carboxyamino-1-(5-phospho-D-ribosyl)imidazole + ADP + phosphate + 2 H(+) [RHEA:19317]
Step 2 of 2: 5-(carboxyamino)imidazole ribonucleotide mutase (EC 5.4.99.18). Genes: purE (Haur_0894, A9AYG0)
  5-carboxyamino-1-(5-phospho-D-ribosyl)imidazole + H(+) = 5-amino-1-(5-phospho-D-ribosyl)imidazole-4-carboxylate [RHEA:13193]

Sub-pathway: 5-amino-1-(5-phospho-D-ribosyl)imidazole-4-carboxamide from 5-amino-1-(5-phospho-D-ribosyl)imidazole-4-carboxylate
Step 2 of 2: adenylosuccinate lyase (EC 4.3.2.2). Genes: Haur_3246 (A9B715)
  N(6)-(1,2-dicarboxyethyl)-AMP = fumarate + AMP [RHEA:16853]
  (2S)-2-[5-amino-1-(5-phospho-beta-D-ribosyl)imidazole-4-carboxamido]succinate = 5-amino-1-(5-phospho-beta-D-ribosyl)imidazole-4-carboxamide + fumarate [RHEA:23920]

Not placed at a step:
Other members. Genes: Haur_4460 (A9AZN8)
